UDP-alpha-D-glucuronate biosynthesis in Eulacestoma nigropectus

Class: Nucleotide-sugar biosynthesis. Proteins placed by automatic annotation (unreviewed entries).

Sub-pathway: UDP-alpha-D-glucuronate from UDP-alpha-D-glucose
Step 1 of 1: UDP-glucose 6-dehydrogenase (EC 1.1.1.22). Genes: Ugdh (EULNIG_R09849, A0A7K8D8E7)
  UDP-alpha-D-glucose + 2 NAD(+) + H2O = UDP-alpha-D-glucuronate + 2 NADH + 3 H(+) [RHEA:23596]
